Chromatin organisation > histone chaperone activities > histone chaperone (ANP32)
Chenopodium quinoa, MapMan bin assignment (MapMan store resource 546)

Identifier: 12.2.8
Parent bin: Chromatin organisation > histone chaperone activities

Genes assigned to this bin (2):
- aur62007988-ra
- aur62003170-ra
